Biotin metabolism in Lachancea kluyveri
Subsystem of iPN730 (YeastsModels), a genome-scale metabolic model of Lachancea kluyveri. It holds 3 reactions and 3 genes.
The model file names no subsystems; reactions are grouped by the subsystem or pathway that their identifiers have in BiGG, VMH, KEGG or MetaCyc, so a group may be only a fragment of its pathway.

1. adenosylmethionine 8 amino 7 oxononanoate transaminase, EC 2.6.1.62
   8 Amino 7 oxononanoate + S Adenosyl L methionine <-> S Adenosyl 4 methylthio 2 oxobutanoate + 7 8 Diaminononanoate  (cytosol)
   Genes: PCCGCIGL_07408

2. dethiobiotin synthase, EC 6.3.3.3
   ATP + CO2 + 7 8 Diaminononanoate <-> ADP + Dethiobiotin + 3 H plus + Phosphate  (cytosol)
   Genes: PCCGCIGL_07407

3. biotin acetyl CoA carboxylase ligase, EC 6.2.1.11, 6.3.4.10, 6.3.4.11
   ATP + BIOT + H plus -> Biotinyl 5 AMP + PPi  (cytosol)
   Genes: PCCGCIGL_05078

Genes: PCCGCIGL_07408, PCCGCIGL_07407, PCCGCIGL_05078